Polypeptide chain elongation in Rufibacter latericius

Class: Protein biosynthesis. Proteins placed by automatic annotation (unreviewed entries).

Other members. Genes: efp (EFB08_20760, A0A3M9MCI4)
